EMBL GEMs Streptacidiphilus melanogenes NBRC 103184: Cofactor and Prosthetic Group Biosynthesis
Organism: Streptacidiphilus melanogenes NBRC 103184
127 reactions and 136 genes.
The model file names no subsystems; reactions are grouped by the subsystem or pathway that their identifiers have in BiGG, VMH, KEGG or MetaCyc, so a group may be only a fragment of its pathway.

- Chorismate + L-Glutamine → 4-amino-4-deoxychorismate + L-Glutamate in the cytosol. 4-amino-4-deoxychorismate synthase (EC 2.6.1.85), encoded by WP_042378587.1 and WP_042389956.1.
- 4-amino-4-deoxychorismate → 4-Aminobenzoate + H+ + Pyruvate in the cytosol. 4-aminobenzoate synthase (EC 4.1.3.38), encoded by WP_052434368.1.
- 4-Aminobenzoate + 6-hydroxymethyl-dihydropterin pyrophosphate → Dihydropteroate + Diphosphate in the cytosol. Dihydropteroate synthase (EC 2.5.1.15), encoded by WP_042376509.1 or WP_042385513.1.
- ATP + Dihydropteroate + L-Glutamate → ADP + 7,8-Dihydrofolate + H+ + Phosphate in the cytosol. Dihydrofolate synthase (EC 6.3.2.17), encoded by WP_084725630.1.
- 7,8-Dihydrofolate + H+ + NADPH ⇌ NADP+ + 5,6,7,8-Tetrahydrofolate in the cytosol. Dihydrofolate reductase (EC 1.5.1.3), encoded by WP_042378181.1.
- Glyceraldehyde 3-phosphate + H+ + Pyruvate → CO2 + 1-deoxy-D-xylulose 5-phosphate in the cytosol. 1-deoxy-D-xylulose 5-phosphate synthase (EC 2.2.1.7), encoded by WP_042375922.1.
- 1-deoxy-D-xylulose 5-phosphate + H+ + NADPH → 2-C-methyl-D-erythritol 4-phosphate + NADP+ in the cytosol. 1-deoxy-D-xylulose reductoisomerase (EC 1.1.1.267), encoded by WP_042390876.1.
- 2-C-methyl-D-erythritol 4-phosphate + CTP + H+ → 4-(cytidine 5'-diphospho)-2-C-methyl-D-erythritol + Diphosphate in the cytosol. 2-C-methyl-D-erythritol 4-phosphate cytidylyltransferase (EC 2.7.7.60), encoded by WP_084725697.1.
- 4-(cytidine 5'-diphospho)-2-C-methyl-D-erythritol + ATP → 2-phospho-4-(cytidine 5'-diphospho)-2-C-methyl-D-erythritol + ADP + H+ in the cytosol. 4-(cytidine 5'-diphospho)-2-C-methyl-D-erythritol kinase (EC 2.7.1.148), encoded by WP_042376756.1.
- 2-phospho-4-(cytidine 5'-diphospho)-2-C-methyl-D-erythritol → 2-C-methyl-D-erythritol 2,4-cyclodiphosphate + CMP in the cytosol. 2-C-methyl-D-erythritol 2,4-cyclodiphosphate synthase (EC 4.6.1.12), encoded by WP_042388631.1.
- 1-deoxy-D-xylulose 5-phosphate + NAD+ + O-Phospho-4-hydroxy-L-threonine → CO2 + H+ + 2 H2O + NADH + Pyridoxine 5'-phosphate + Phosphate in the cytosol. Pyridoxine 5'-phosphate synthase, no gene assigned.
- O2 + Pyridoxine 5'-phosphate → Hydrogen peroxide + Pyridoxal 5'-phosphate in the cytosol. Pyridoxine 5'-phosphate oxidase (EC 1.4.3.5), encoded by WP_042376868.1 or WP_042383047.1.
- D-Alanine + Pyridoxal 5'-phosphate → Pyridoxamine 5'-phosphate + Pyruvate in the cytosol. D-alanine transaminase, encoded by WP_042385486.1.
- H2O + Pyridoxamine 5'-phosphate → Phosphate + Pyridoxamine in the cytosol. Hypothetical enyme (EC 3.1.3.74), encoded by WP_042385824.1.
- H2O + O2 + Pyridoxamine 5'-phosphate → Hydrogen peroxide + Ammonium + Pyridoxal 5'-phosphate in the cytosol. Pyridoxamine 5'-phosphate oxidase (EC 1.4.3.5), encoded by WP_042376868.1.
- L-Alanine + Pyridoxal 5'-phosphate → Pyridoxamine 5'-phosphate + Pyruvate in the cytosol. Alanine transaminase, encoded by WP_042385486.1.
- H2O + Pyridoxal 5'-phosphate → Phosphate + Pyridoxal in the cytosol. Pyridoxal 5-phosphate phosphatase (EC 3.1.3.74), encoded by WP_042384789.1 or WP_042385824.1 or WP_084725322.1.
- ATP + Pyridoxal → ADP + H+ + Pyridoxal 5'-phosphate in the cytosol. Pyridoxal kinase (EC 2.7.1.35), no gene assigned.
- H2O + Pyridoxine 5'-phosphate → Phosphate + Pyridoxine in the cytosol. Pyridoxine 5-phosphate phosphatase (EC 3.1.3.74), encoded by WP_042385824.1 or WP_084725322.1.
- ATP + Pyridoxine → ADP + H+ + Pyridoxine 5'-phosphate in the cytosol. Pyridoxine kinase (EC 2.7.1.35), no gene assigned.
- ATP + L-Cysteine + 1-deoxy-D-xylulose 5-phosphate + L-Tyrosine → 4-Methyl-5-(2-phosphoethyl)-thiazole + L-Alanine + AMP + CO2 + H+ + H2O + Diphosphate + 4-Hydroxy-benzyl alcohol in the cytosol. Thiazole phosphate synthesis, encoded by WP_042386027.1 or WP_042386030.1.
- 2-Methyl-4-amino-5-hydroxymethylpyrimidine diphosphate + 4-Methyl-5-(2-phosphoethyl)-thiazole + H+ → Diphosphate + Thiamin monophosphate in the cytosol. Thiamine-phosphate diphosphorylase (EC 2.5.1.3), encoded by WP_042384924.1 or WP_042386051.1.
- ATP + Thiamin monophosphate → ADP + Thiamine diphosphate in the cytosol. Thiamine-phosphate kinase (EC 2.7.4.16), encoded by WP_042384930.1.
- H2O + Thiamine diphosphate → H+ + Phosphate + Thiamin monophosphate in the cytosol. Thiamin pyrophosphatase (EC 3.6.1.15), encoded by WP_042379989.1 or WP_042389686.1.
- 2 H2O + Thiamine diphosphate → H+ + 2 Phosphate + Thiamin in the cytosol. Acidphosphatase (EC 3.1.3.2), encoded by WP_042389927.1.
- ATP + L-Cysteine + L-Glutamate → ADP + Gamma-L-Glutamyl-L-cysteine + H+ + Phosphate in the cytosol. Gamma-glutamylcysteine synthetase (EC 6.3.2.2), encoded by WP_084724705.1.
- ATP + Gamma-L-Glutamyl-L-cysteine + Glycine → ADP + Reduced glutathione + H+ + Phosphate in the cytosol. Glutathione synthetase (EC 6.3.2.3), no gene assigned.
- Formaldehyde + Reduced glutathione ⇌ Hydroxymethylglutathione in the cytosol. Formaldehyde glutathione ligase (spontaneous) (EC 4.4.1.22), spontaneous (no gene).
- Hydroxymethylglutathione + NAD+ ⇌ S-Formylglutathione + H+ + NADH in the cytosol. Formaldehyde dehydrogenase (EC 1.1.1, 1.1.1.284), encoded by WP_042376824.1 or WP_084724467.1.
- S-Formylglutathione + H2O → Formate + Reduced glutathione + H+ in the cytosol. S-Formylglutathione hydralase (EC 3.1.2.12), encoded by WP_042390306.1.
- Oxidized glutathione + H+ + NADPH ⇌ 2 Reduced glutathione + NADP+ in the cytosol. Glutathione oxidoreductase (EC 1.8.1.7), no gene assigned.
- ATP + L-Glutamate + TRNA (Glu) → AMP + L-Glutamyl-tRNA(Glu) + Diphosphate in the cytosol. Glutamyl-tRNA synthetase (EC 6.1.1.24), encoded by WP_084725193.1.
- L-Glutamyl-tRNA(Glu) + H+ + NADPH → L-Glutamate 1-semialdehyde + NADP+ + TRNA (Glu) in the cytosol. Glutamyl-tRNA reductase (EC 1.2.1.70), encoded by WP_042390469.1.
- L-Glutamate 1-semialdehyde ⇌ 5-Amino-4-oxopentanoate in the cytosol. Glutamate-1-semialdehyde aminotransferase (EC 5.4.3.8), encoded by WP_042389645.1 or WP_052435005.1.
- 2 5-Amino-4-oxopentanoate → H+ + 2 H2O + Porphobilinogen in the cytosol. Porphobilinogen synthase (EC 4.2.1.24), encoded by WP_042390473.1.
- H2O + 4 Porphobilinogen → Hydroxymethylbilane + 4 Ammonium in the cytosol. Hydroxymethylbilane synthase (EC 4.3.1.8), encoded by WP_042384134.1 or WP_042390519.1.
- Hydroxymethylbilane → H2O + Uroporphyrinogen III in the cytosol. Uroporphyrinogen-III synthase (EC 4.2.1.75), encoded by WP_042390471.1.
- 2 S-Adenosyl-L-methionine + Uroporphyrinogen III → 2 S-Adenosyl-L-homocysteine + Dihydrosirohydrochlorin + H+ in the cytosol. Uroporphyrinogen methyltransferase (EC 2.1.1.107), encoded by WP_042382833.1.
- Dihydrosirohydrochlorin + NAD+ → H+ + NADH + Sirohydrochlorin in the cytosol. Sirohydrochlorin dehydrogenase (NAD) (EC 1.3.1.76), encoded by WP_042382833.1.
- Fe2+ + Sirohydrochlorin → 3 H+ + Siroheme in the cytosol. Sirohydrochlorin ferrochelatase (EC 4.99.1.4), encoded by WP_042382833.1.
- Dihydrosirohydrochlorin + NAD+ → H+ + NADH + Sirohydrochlorin 2 in the cytosol. SHCHD3, encoded by WP_042382833.1.
- 4 H+ + Uroporphyrinogen III → 4 CO2 + Coproporphyrinogen III in the cytosol. Uroporphyrinogen decarboxylase (uroporphyrinogen III) (EC 4.1.1.37), encoded by WP_084724420.1.
- Coproporphyrinogen III + 2 H+ + O2 → 2 CO2 + 2 H2O + Protoporphyrinogen IX in the cytosol. Coproporphyrinogen oxidase (O2 required) (EC 1.3.3.3), encoded by WP_042379503.1 or WP_042387233.1.
- 1.5 O2 + Protoporphyrinogen IX → 3 H2O + Protoporphyrin in the cytosol. Protoporphyrinogen oxidase (aerobic) (EC 1.3.3.4), encoded by WP_042375936.1 or WP_042379357.1.
- Fe2+ + Protoporphyrin → 2 H+ + Protoheme in the cytosol. Ferrochelatase (EC 4.99.1.1), encoded by WP_042375852.1.
- 2 S-Adenosyl-L-methionine + Coproporphyrinogen III → 2 CO2 + 2 5'-Deoxyadenosine + 2 L-Methionine + Protoporphyrinogen IX in the cytosol. Oxygen Independent coproporphyrinogen-III oxidase (EC 1.3.99.22), encoded by WP_042379503.1.
- 5'-Deoxyadenosine + H2O → 5'-deoxyribose + Adenine in the cytosol. 5'-deoxyadenosine nuclosidase, encoded by WP_042381444.1.
- L-Glutamate + 2-Oxo-3-hydroxy-4-phosphobutanoate ⇌ 2-Oxoglutarate + O-Phospho-4-hydroxy-L-threonine in the cytosol. O-Phospho-4-hydroxy-L-threonine:2-oxoglutarate aminotransferase (EC 2.6.1.52), encoded by WP_042376871.1.
- H2O + O-Phospho-4-hydroxy-L-threonine → 4-Hydroxy-L-threonine + Phosphate in the cytosol. 4-Hydroxy-L-threonine synthase (EC 4.2.3.1), encoded by WP_042391009.1.
- 4-Hydroxy-L-threonine + ATP → ADP + H+ + O-Phospho-4-hydroxy-L-threonine in the cytosol. 4-Hydroxy-L-threonine kinase (EC 2.7.1), no gene assigned.
- 2-Demethylmenaquinone 8 + S-Adenosyl-L-methionine → S-Adenosyl-L-homocysteine + H+ + Menaquinone 8 in the cytosol. S-adenosylmethione:2-demethylmenaquinone methyltransferase, encoded by WP_042389135.1 or WP_084725672.1.
- 5-amino-1-(5-phospho-D-ribosyl)imidazole + H2O → 4-Amino-2-methyl-5-phosphomethylpyrimidine + 2 Formate + 4 H+ in the cytosol. 4-amino-2-methyl-5-phosphomethylpyrimidine synthetase, encoded by WP_042384819.1.
- 4-Amino-2-methyl-5-phosphomethylpyrimidine + ATP → 2-Methyl-4-amino-5-hydroxymethylpyrimidine diphosphate + ADP in the cytosol. Phosphomethylpyrimidine kinase (EC 2.7.4.7), encoded by WP_042384924.1.
- 2-Methyl-4-amino-5-hydroxymethylpyrimidine diphosphate + H2O → 4-Amino-2-methyl-5-phosphomethylpyrimidine + H+ + Phosphate in the cytosol. 2-Methyl-4-amino-5-hydroxymethylpyrimidine diphosphatase, encoded by WP_042379989.1 or WP_042389686.1.
- 5-amino-1-(5-phospho-D-ribosyl)imidazole + H2O + NAD+ → 4-Amino-2-methyl-5-phosphomethylpyrimidine + 2 Formate + 3 H+ + NADH in the cytosol. 4-amino-2-methyl-5-phosphomethylpyrimidine synthetase, encoded by WP_042384819.1.
- L-Aspartate + H+ → Beta-Alanine + CO2 in the cytosol. Aspartate 1-decarboxylase (EC 4.1.1.15), encoded by WP_042378001.1 or WP_042381100.1 or WP_042385479.1.
- Beta-Alanine + ATP + (R)-Pantoate → AMP + H+ + (R)-Pantothenate + Diphosphate in the cytosol. Pantothenate synthase (EC 6.3.2.1), encoded by WP_042385482.1.
- ATP + (R)-Pantothenate → D-4'-Phosphopantothenate + ADP + H+ in the cytosol. Pantothenate kinase (EC 2.7.1.33), encoded by WP_042384775.1 or WP_042385470.1 or WP_042389312.1.
- D-4'-Phosphopantothenate + CTP + L-Cysteine → N-((R)-4-Phosphopantothenoyl)-L-cysteine + CMP + H+ + Diphosphate in the cytosol. Phosphopantothenate-cysteine ligase (EC 6.3.2.5), encoded by WP_042382489.1 or WP_042385780.1 or WP_084725772.1.
- N-((R)-4-Phosphopantothenoyl)-L-cysteine + H+ → CO2 + Pantetheine 4'-phosphate in the cytosol. Phosphopantothenoylcysteine decarboxylase (EC 4.1.1.36), encoded by WP_042382489.1 or WP_042385780.1 or WP_084725772.1.
- ATP + H+ + Pantetheine 4'-phosphate → Dephospho-CoA + Diphosphate in the cytosol. Pantetheine-phosphate adenylyltransferase (EC 2.7.7.3), encoded by WP_042385064.1.
- ATP + Dephospho-CoA → ADP + CoA + H+ in the cytosol. Dephospho-CoA kinase (EC 2.7.1.24), encoded by WP_042383743.1.
- L-Aspartate + Fumarate → H+ + Iminoaspartate + Succinate in the cytosol. L-aspartate oxidase (EC 1.5.99), encoded by WP_042385475.1.
- Dihydroxyacetone phosphate + Iminoaspartate → 2 H2O + Phosphate + Quinolinate in the cytosol. Quinolinate synthase (EC 2.5.1.72), encoded by WP_042385908.1.
- 2 H+ + 5-Phospho-alpha-D-ribose 1-diphosphate + Quinolinate → CO2 + Nicotinate D-ribonucleotide + Diphosphate in the cytosol. Nicotinate-nucleotide diphosphorylase (carboxylating) (EC 2.4.2.19), encoded by WP_084725383.1.
- Dethiobiotin + 2 Sulfur ⇌ Biotin + Hydrogen sulfide in the cytosol. Biotin synthase (EC 2.8.1.6), encoded by WP_042388610.1 or WP_084724890.1.
- ATP + Cobinamide + H+ ⇌ Adenosyl cobinamide + Inorganic triphosphate in the cytosol. Cobinamide adenyltransferase (EC 2.5.1.17), encoded by WP_042376084.1.
- ATP + Cob(I)alamin + H+ ⇌ Adenosylcobalamin + Inorganic triphosphate in the cytosol. Cob(I)alamin adenosyltransferase (EC 2.5.1.17), encoded by WP_042376084.1.
- ATP + Cobinamide + H2O → Adenosyl cobinamide + Phosphate + Diphosphate in the cytosol. Cobinamide adenyltransferase, no gene assigned.
- ATP + Cob(I)alamin + H2O → Adenosylcobalamin + Phosphate + Diphosphate in the cytosol. Cob(I)alamin adenosyltransferase (EC 2.5.1.17), no gene assigned.
- D-Ribulose 5-phosphate → 3,4-dihydroxy-2-butanone 4-phosphate + Formate + H+ in the cytosol. 3,4-Dihydroxy-2-butanone-4-phosphate synthase (EC 4.1.99.12), encoded by WP_042380294.1 or WP_042387347.1.
- 4-(1-D-Ribitylamino)-5-aminouracil + 3,4-dihydroxy-2-butanone 4-phosphate → 6,7-Dimethyl-8-(1-D-ribityl)lumazine + 2 H2O + Phosphate in the cytosol. Riboflavin synthase (EC 2.5.1.78), encoded by WP_042386591.1 and WP_042386594.1.
- 2 6,7-Dimethyl-8-(1-D-ribityl)lumazine → 4-(1-D-Ribitylamino)-5-aminouracil + Riboflavin in the cytosol. Riboflavin synthase (EC 2.5.1.9), encoded by WP_042386591.1 and WP_042386594.1.
- ATP + Riboflavin → ADP + FMN + H+ in the cytosol. Riboflavin kinase (EC 2.7.1.26), encoded by WP_042390025.1 or WP_084724979.1.
- ATP + FMN + H+ → FAD + Diphosphate in the cytosol. FMN adenylyltransferase (EC 2.7.7.2), encoded by WP_042390025.1.
- FMN + H+ + NADH → Reduced FMN + NAD+ in the cytosol. FMN reductase (EC 1.5.1.42), encoded by WP_042382163.1 or WP_042387103.1 or WP_042389583.1.
- FMN + H+ + NADPH → Reduced FMN + NADP+ in the cytosol. FMN reductase (EC 1.5.1.39), encoded by WP_042379369.1 or WP_042382163.1 or WP_042387103.1.
- H+ + 1-hydroxy-2-methyl-2-(E)-butenyl 4-diphosphate + NADH → Dimethylallyl diphosphate + H2O + NAD+ in the cytosol. 1-hydroxy-2-methyl-2-(E)-butenyl 4-diphosphate reductase (dmpp) (EC 1.17.1.2), encoded by WP_042367001.1 or WP_084724483.1.
- Dimethylallyl diphosphate + Isopentenyl diphosphate → Geranyl diphosphate + Diphosphate in the cytosol. Dimethylallyltranstransferase (EC 2.5.1.1), encoded by WP_042386053.1 or WP_042390341.1 or WP_084724998.1.
- Geranyl diphosphate + Isopentenyl diphosphate → Farnesyl diphosphate + Diphosphate in the cytosol. Geranyltranstransferase (EC 2.5.1.10), encoded by WP_042376599.1 or WP_042383052.1 or WP_042386053.1 or WP_042390341.1.
- Farnesyl diphosphate + 5 Isopentenyl diphosphate → All-trans-Octaprenyl diphosphate + 5 Diphosphate in the cytosol. Octaprenyl pyrophosphate synthase (EC 2.5.1.90), encoded by WP_042386336.1.
- 1,4-Dihydroxy-2-naphthoate + H+ + All-trans-Octaprenyl diphosphate → 2-Demethylmenaquinol 8 + CO2 + Diphosphate in the cytosol. 1,4-dihydroxy-2-naphthoate octaprenyltransferase (EC 2.5.1.74), encoded by WP_042376879.1 and WP_042376882.1.
- Isopentenyl diphosphate ⇌ Dimethylallyl diphosphate in the cytosol. Isopentenyl-diphosphate D-isomerase (EC 5.3.3.2), encoded by WP_042378038.1 or WP_084724463.1.
- D-Erythrose 4-phosphate + H2O + NAD+ ⇌ 4-Phospho-D-erythronate + 2 H+ + NADH in the cytosol. Erythrose 4-phosphate dehydrogenase (EC 1.2.1.72), encoded by WP_042375987.1.
- 4-Phospho-D-erythronate + NAD+ ⇌ H+ + NADH + 2-Oxo-3-hydroxy-4-phosphobutanoate in the cytosol. Erythronate 4-phosphate (4per) dehydrogenase (EC 1.1.1.290), no gene assigned.
- FAD + H+ + NADH → FADH2 + NAD+ in the cytosol. FAD reductase (EC 1.5.1.45), encoded by WP_084724512.1.
- ATP + GDP → AMP + H+ + Guanosine 3',5'-bis(diphosphate) in the cytosol. GDP diphosphokinase (EC 2.7.6.5), no gene assigned.
- H2O + Guanosine 3',5'-bis(diphosphate) → GDP + Diphosphate in the cytosol. Guanosine-3',5'-bis(diphosphate) 3'-diphosphatase (EC 3.1.7.2), encoded by WP_084724489.1.
- Reduced glutathione + H2O → Cys-Gly + L-Glutamate in the periplasm. Glutathione hydralase (periplasmic) (EC 3.4.19, 3.4.19.13), encoded by WP_042377263.1 or WP_084724920.1.
- GTP + H2O → 2-Amino-4-hydroxy-6-(erythro-1,2,3-trihydroxypropyl)dihydropteridine triphosphate + Formate + H+ in the cytosol. GTP cyclohydrolase I (EC 3.5.4.16), encoded by WP_042380008.1 or WP_042381297.1 or WP_042385520.1.
- 2-Amino-4-hydroxy-6-(erythro-1,2,3-trihydroxypropyl)dihydropteridine triphosphate + H2O → Dihydroneopterin monophosphate + H+ + Diphosphate in the cytosol. Dihydroneopterin triphosphate pyrophosphatase (EC 3.6.1.67), encoded by WP_042383075.1 or WP_042386172.1 or WP_042389488.1 or WP_084724521.1 or WP_084724571.1.
- Dihydroneopterin monophosphate + H2O → Dihydroneopterin + Phosphate in the cytosol. Dihydroneopterin monophosphate dephosphorylase (EC 3.6.1.-), encoded by WP_042383898.1 or WP_042386172.1.
- Dihydroneopterin ⇌ 6-hydroxymethyl dihydropterin + Glycolaldehyde in the cytosol. Dihydroneopterin aldolase reversible (EC 4.1.2.25), encoded by WP_042366196.1.
- 6-hydroxymethyl dihydropterin + ATP → 6-hydroxymethyl-dihydropterin pyrophosphate + AMP + H+ in the cytosol. 6-hydroxymethyl-dihydropterin pyrophosphokinase (EC 2.7.6.3), encoded by WP_042385507.1.
- GTP + 3 H2O → 2,5-Diamino-6-(ribosylamino)-4-(3H)-pyrimidinone 5'-phosphate + Formate + 2 H+ + Diphosphate in the cytosol. GTP cyclohydrolase II (25drapp) (EC 3.5.4.25), encoded by WP_042380294.1 or WP_042387347.1.
- 2,5-Diamino-6-(ribosylamino)-4-(3H)-pyrimidinone 5'-phosphate + H+ + H2O → 5-Amino-6-(5'-phosphoribosylamino)uracil + Ammonium in the cytosol. Diaminohydroxyphosphoribosylaminopryrimidine deaminase (25drapp) (EC 3.5.4.26), encoded by WP_063770215.1.
- 5-Amino-6-(5'-phosphoribosylamino)uracil + H+ + NADPH → 5-Amino-6-(5'-phosphoribitylamino)uracil + NADP+ in the cytosol. 5-amino-6-(5-phosphoribosylamino)uracil reductase (EC 1.1.1.193), encoded by WP_042375948.1 or WP_063770215.1.
- 5-Amino-6-(5'-phosphoribitylamino)uracil + H2O → 4-(1-D-Ribitylamino)-5-aminouracil + Phosphate in the cytosol. Pyrimidine phosphatase (EC 3.1.3.-), no gene assigned.
- ATP + GTP → AMP + Guanosine 3'-diphosphate 5'-triphosphate + H+ in the cytosol. GTP diphosphokinase (EC 2.7.6.5), encoded by WP_042382574.1.
- Guanosine 3'-diphosphate 5'-triphosphate + H2O → GTP + Diphosphate in the cytosol. Guanosine 3'-diphosphate 5'-triphosphate 3'-diphosphatase (EC 3.1.7.2), encoded by WP_084724489.1.
- 4-Methyl-5-(2-hydroxyethyl)-thiazole + ATP → 4-Methyl-5-(2-phosphoethyl)-thiazole + ADP + H+ in the cytosol. Hydroxyethylthiazole kinase (EC 2.7.1.50), no gene assigned.
- 4-Amino-5-hydroxymethyl-2-methylpyrimidine + ATP → 4-Amino-2-methyl-5-phosphomethylpyrimidine + ADP + H+ in the cytosol. Hydroxymethylpyrimidine kinase (ATP) (EC 2.7.1.49), encoded by WP_042384924.1.
- Chorismate ⇌ Isochorismate in the cytosol. Isochorismate synthase (EC 5.4.4.2), no gene assigned.
- H2O + Isochorismate → 2,3-Dihydro-2,3-dihydroxybenzoate + Pyruvate in the cytosol. Isochorismatase (EC 3.3.2.1), encoded by WP_042382240.1.
- 2,3-Dihydro-2,3-dihydroxybenzoate + NAD+ ⇌ 2,3-Dihydroxybenzoate + H+ + NADH in the cytosol. 2,3-dihydro-2,3-dihydroxybenzoate dehydrogenase (EC 1.3.1.28), encoded by WP_042378045.1 or WP_042386514.1 or WP_084724778.1.
- 2,3-Dihydroxybenzoate + ATP + H+ → (2,3-Dihydroxybenzoyl)adenylate + Diphosphate in the cytosol. 2,3-dihydroxybenzoate adenylate synthase (EC 2.7.7.58), encoded by WP_042385607.1.
- 3 (2,3-Dihydroxybenzoyl)adenylate + 3 L-seryl-AMP → 6 AMP + Enterochelin + 9 H+ in the cytosol. Enterochelin synthase, encoded by WP_042379333.1.
- H+ + 1-hydroxy-2-methyl-2-(E)-butenyl 4-diphosphate + NADH → H2O + Isopentenyl diphosphate + NAD+ in the cytosol. 1-hydroxy-2-methyl-2-(E)-butenyl 4-diphosphate reductase (ipdp) (EC 1.17.1.2), encoded by WP_042367001.1 or WP_084724483.1.
- H+ + Octanoyl-ACP (n-C8:0ACP) → Acyl carrier protein + Octanoate (protein bound) in the cytosol. Lipoyl(octanoyl) transferase, encoded by WP_042389855.1.
- [4Fe-4S] iron-sulfur cluster + 2 S-Adenosyl-L-methionine + H+ + NAD+ + Octanoate (protein bound) → [2Fe-2S] iron-sulfur cluster + 2 5'-Deoxyadenosine + 2 Fe2+ + Lipoate (protein bound) + 2 L-Methionine + NADH in the cytosol. Lipoate synthase, encoded by WP_042389864.1.
- [2Fe-2S] iron-sulfur cluster + S-Adenosyl-L-methionine + Dethiobiotin → [2Fe-1S] desulfurated iron-sulfur cluster + Biotin + 5'-Deoxyadenosine + H+ + L-Methionine in the cytosol. Biotin synthase, no gene assigned.
- [2Fe-1S] desulfurated iron-sulfur cluster + IscS with bound sulfur + IscU scaffold protein → 4 H+ + IscS sulfur acceptor protein + IscU with bound [2Fe-2S] cluster in the cytosol. ISC [2Fe-2S] regeneration, no gene assigned.
- L-Cysteine + IscS sulfur acceptor protein → L-Alanine + IscS with bound sulfur in the cytosol. ISC Cysteine desulfuration, encoded by WP_042385023.1.
- FADH2 + 2 Fe2+ + 2 IscS with bound sulfur + IscU with bound [2Fe-2S] cluster → FAD + 6 H+ + 2 IscS sulfur acceptor protein + IscU with two bound [2Fe-2S] clusters in the cytosol. ISC [2Fe-2S] Synthesis II, no gene assigned.
- FADH2 + 2 H+ + IscU with two bound [2Fe-2S] clusters → FAD + IscU with bound [4Fe-4S] cluster in the cytosol. ISC [4Fe-4S] Reduction, encoded by WP_042376021.1.
- 4 H+ + IscU with bound [4Fe-4S] cluster → [4Fe-4S] iron-sulfur cluster + IscU scaffold protein in the cytosol. ISC [4Fe-4S] Transfer, encoded by WP_042376021.1 and WP_042385913.1.
- 3-Methyl-2-oxobutanoate + H2O + 5,10-Methylenetetrahydrofolate → 2-Dehydropantoate + 5,6,7,8-Tetrahydrofolate in the cytosol. 3-methyl-2-oxobutanoate hydroxymethyltransferase (EC 2.1.2.11), encoded by WP_042376194.1.
- 2-Dehydropantoate + H+ + NADPH → NADP+ + (R)-Pantoate in the cytosol. 2-dehydropantoate 2-reductase (EC 1.1.1.169), encoded by WP_042369294.1 or WP_042381431.1.
- H2O + NAD+ → AMP + 2 H+ + NMN in the cytosol. NAD diphosphatase (EC 3.6.1.9), encoded by WP_042384369.1 or WP_052434587.1.
- ATP + H+ + NMN → NAD+ + Diphosphate in the cytosol. Nicotinamide-nucleotide adenylyltransferase (EC 2.7.7.18), encoded by WP_042376161.1.
- ATP + NAD+ → ADP + H+ + NADP+ in the cytosol. NAD kinase (EC 2.7.1.23), encoded by WP_042378264.1 or WP_042388763.1.
- H2O + NAD+ → ADPribose + H+ + Nicotinamide in the cytosol. NAD nucleosidase (EC 3.5.1.-), no gene assigned.
- H2O + Nicotinamide → Nicotinate + Ammonium in the cytosol. Nicotinamidase (EC 3.5.1.19), encoded by WP_042378035.1 or WP_042385731.1.
- ATP + Deamino-NAD+ + Ammonium → AMP + H+ + NAD+ + Diphosphate in the cytosol. NAD synthase (nh3) (EC 6.3.1.5), encoded by WP_042382439.1 or WP_084724446.1.
- H2O + NMN → Phosphate + N Ribosylnicotinamide C11H15N2O5 in the extracellular space. Nmn hydrolysis (EC 3.1.3.5), encoded by WP_042380243.1.
- ATP + N Ribosylnicotinamide C11H15N2O5 → ADP + H+ + NMN in the cytosol. Ribosylnicotinamide kinase (EC 2.7.1.22), encoded by WP_042376161.1 or WP_042388028.1.
- ATP + H+ + L-Serine ⇌ Diphosphate + L-seryl-AMP in the cytosol. (L-seryl)adenylate synthase, encoded by WP_052434667.1.